# Protein homeostasis > ubiquitin-proteasome system > ubiquitin-fold protein conjugation > Cullin-based ubiquitylation complexes > CUL4-DDB1 E3 ubiquitin ligase complexes > substrate adaptor activities > COP1-SPA substrate adaptor subcomplex > component COP1

Organism: Ananas comosus
Source: MapMan bin assignment (PLAZA 5.0)

Genes assigned to this bin (1):
- Aco001355

Identifier: 19.2.2.8.3.4.4.1
Parent bin: Protein homeostasis > ubiquitin-proteasome system > ubiquitin-fold protein conjugation > Cullin-based ubiquitylation complexes > CUL4-DDB1 E3 ubiquitin ligase complexes > substrate adaptor activities > COP1-SPA substrate adaptor subcomplex
